MapMan bin: Vesicle trafficking > Golgi-ER retrograde trafficking > protein cargo receptor activities > cargo receptor (PDI-C)
Species: Eragrostis curvula
Database: MapMan bin assignment (PLAZA 5.0)
Identifier: 22.2.2.3
Parent bin: Vesicle trafficking > Golgi-ER retrograde trafficking > protein cargo receptor activities

Genes assigned to this bin (1):
- EJB05_12202
